Photosynthesis > calvin cycle > ribulose-1,5-bisphosphat carboxylase/oxygenase (RuBisCo) activity > RuBisCo regulation > ATP-dependent activase (RCA)
Lonicera japonica, MapMan bin assignment (PLAZA 5.0)

Identifier: 1.2.1.3.2
Parent bin: Photosynthesis > calvin cycle > ribulose-1,5-bisphosphat carboxylase/oxygenase (RuBisCo) activity > RuBisCo regulation

Genes assigned to this bin (4):
- Lj1C941G12
- Lj2A90T52
- Lj8A80G67
- Lju2578A0T35
